Protein homeostasis > ubiquitin-proteasome system > N-degron pathways > Ac/N-degron pathway > Doa10 E3 ubiquitin ligase complex > E2 ubiquitin-conjugating component Ubc33/34
Allium sativum, MapMan bin assignment (PLAZA 5.0)

Identifier: 19.2.1.1.1.3
Parent bin: Protein homeostasis > ubiquitin-proteasome system > N-degron pathways > Ac/N-degron pathway > Doa10 E3 ubiquitin ligase complex

Genes assigned to this bin (2):
- Asa5G00597
- Asa5G04012
